Pathway: Carbapenem biosynthesis - Candidatus Desulfovibrio trichonymphae
KEGG pathway dtr00332
Organism: Candidatus Desulfovibrio trichonymphae (Prokaryotes > Bacteria > Thermodesulfobacteriota > Desulfovibrio)
The steps and any description are KEGG's general ones. This genome's genes are matched to them by orthology.
Class: Metabolism > Biosynthesis of other secondary metabolites

Carbapenems are broad-spectrum beta-lactam antibiotics, which are often considered as the antibiotics of last resort. A naturally occurring carbapenem, thienamycin, was first discovered in Streptomyces cattleya. This diagram shows how a simple carbapenem, carbapenem-3-carboxylate, is synthesized from malonyl-CoA and pyrroline-5-carboxylate. For structurally complex carbapenems, such as thienamycin, olivanic acid, epi-thienamycin and carbapenems of the OA-6129 group, uncertainty remains about the mechanism and timing for the inversion of the C-5 carbapenam bridgehead, the desaturation of the C-2/C-3 bond and the attachment of the C-2 and C-6 side chains.

## Reactions
- L-Glutamate => L-Glutamyl 5-phosphate. ATP + L-Glutamate <=> ADP + L-Glutamyl 5-phosphate (R00239, EC 2.7.2.11). Catalysed by glutamate 5-kinase: proB (RSDT_0854).
- L-Glutamyl 5-phosphate => L-Glutamate 5-semialdehyde. L-Glutamate 5-semialdehyde + Orthophosphate + NADP+ <=> L-Glutamyl 5-phosphate + NADPH + H+ (R03313, EC 1.2.1.41). Catalysed by glutamate-5-semialdehyde dehydrogenase: proA (RSDT_0881).
